Aminoacyl-tRNA synthetases in Limnospira indica PCC 8005

Genome GCF_000973065.1 (Cyanobacteriota); 23 of 26 orthologous groups present.

- AlaS, Alanyl-tRNA synthetase (COG0013; EC 6.1.1.7): XZ46_RS18670 (WP_006668426.1, 876 aa)
- AsnS, Aspartyl/asparaginyl-tRNA synthetase (COG0017; EC 6.1.1.22): XZ46_RS26395 (WP_006622580.1, 463 aa)
- ArgS, Arginyl-tRNA synthetase (COG0018; EC 6.1.1.19): XZ46_RS16520 (WP_146743214.1, 585 aa)
- AspS, Aspartyl-tRNA synthetase (COG0173; EC 6.1.1.12): XZ46_RS23385 (WP_006623459.1, 597 aa)
- CysS, Cysteinyl-tRNA synthetase (COG0215; EC 6.1.1.16): XZ46_RS06095 (WP_006670306.1, 486 aa)
- GatA, Asp-tRNAAsn/Glu-tRNAGln amidotransferase A subunit or related amidase (COG0154; EC 6.3.5.7): XZ46_RS03755 (WP_006621483.1, 488 aa)
- GatB, Asp-tRNAAsn/Glu-tRNAGln amidotransferase B subunit (COG0064): XZ46_RS02905 (WP_006621670.1, 494 aa)
- GatC, Asp-tRNAAsn/Glu-tRNAGln amidotransferase C subunit (COG0721): XZ46_RS19610 (WP_006624110.1, 97 aa)
- GlyS, Glycyl-tRNA synthetase beta subunit (COG0751; EC 6.1.1.14): XZ46_RS14530 (WP_008051471.1, 713 aa)
- GlyQ, Glycyl-tRNA synthetase alpha subunit (COG0752; EC 6.1.1.14): XZ46_RS26110 (WP_035760003.1, 293 aa)
- HisS, Histidyl-tRNA synthetase (COG0124; EC 6.1.1.21): XZ46_RS11335 (WP_048895408.1, 425 aa)
- IleS, Isoleucyl-tRNA synthetase (COG0060; EC 6.1.1.5): XZ46_RS18950 (WP_008052690.1, 964 aa)
- LeuS, Leucyl-tRNA synthetase (COG0495; EC 6.1.1.4): XZ46_RS18690 (WP_008052602.1, 859 aa)
- LysU, Lysyl-tRNA synthetase (class II) (COG1190; EC 6.1.1.6): XZ46_RS16305 (WP_006668156.1, 522 aa)
- MetG, Methionyl-tRNA synthetase (COG0143; EC 6.1.1.10): XZ46_RS15090 (WP_008048638.1, 534 aa)
- PheS, Phenylalanyl-tRNA synthetase alpha subunit (COG0016; EC 6.1.1.20): XZ46_RS11215 (WP_006625918.1, 333 aa)
- PheT, Phenylalanyl-tRNA synthetase beta subunit (COG0072; EC 6.1.1.20): XZ46_RS11265 (WP_008050537.1, 817 aa)
- ProS, Prolyl-tRNA synthetase (COG0442; EC 6.1.1.15): XZ46_RS24290 (WP_048895474.1, 601 aa)
- SerS, Seryl-tRNA synthetase (COG0172; EC 6.1.1.11): XZ46_RS03105 (WP_006667894.1, 431 aa)
- TrpS, Tryptophanyl-tRNA synthetase (COG0180; EC 6.1.1.2): XZ46_RS19165 (WP_006624172.1, 336 aa)
- TyrS, Tyrosyl-tRNA synthetase (COG0162; EC 6.1.1.1): XZ46_RS09360 (WP_006670075.1, 415 aa)
- ThrS, Threonyl-tRNA synthetase (COG0441; EC 6.1.1.3): XZ46_RS10925 (WP_006625971.1, 604 aa), XZ46_RS24640 (WP_006623096.1, 622 aa)
- ValS, Valyl-tRNA synthetase (COG0525; EC 6.1.1.9): XZ46_RS03395 (WP_008057009.1, 908 aa)
Not found in this genome: GRS1 (COG0423), LysS (COG1384), SepRS (COG2024)
